Vitamin B6 metabolism in unclassified Desulfovibrio (metagenomic species pangenome msp_1848)
Subsystem of Gut microbiome atlas model msp_1848, a genome-scale metabolic model of unclassified Desulfovibrio (metagenomic species pangenome msp_1848). It holds 3 reactions.
The model file names no subsystems; reactions are grouped by the subsystem or pathway that their identifiers have in BiGG, VMH, KEGG or MetaCyc, so a group may be only a fragment of its pathway.

1. ATP:pyridoxal 5'-phosphotransferase, EC 2.7.1.35
   ATP + Pyridoxal -> ADP + Pyridoxal phosphate  (cytosol)

2. Pyridoxine:NADP+ 4-oxidoreductase, EC 1.1.1.65
   NADPH + H+ + Pyridoxal -> NADP + Pyridoxol  (cytosol)

3. O-Phospho-4-hydroxy-L-threonine phospho-lyase (adding water), EC 4.2.3.1
   H2O + 4-(Phosphonooxy)-threonine -> Phosphate + H+ + 4-Hydroxy-L-threonine  (cytosol)